Amino acid metabolism > biosynthesis > aspartate family > aspartate-derived amino acids > aspartate kinase
Triticum dicoccoides, MapMan bin assignment (PLAZA 5.0)

Identifier: 4.1.2.2.1
Parent bin: Amino acid metabolism > biosynthesis > aspartate family > aspartate-derived amino acids

Genes assigned to this bin (5):
TRIDC5BG079940, TRIDC4AG050920, LOC119278259, LOC119270192, LOC119306786
